pentose phosphate pathway

Organism: Hordeum vulgare subsp. vulgare
Source: BarleyCyc enzyme list, placed on PMN pathways by enzyme name (computationally predicted pathway/genome database)

Identifier: PENTOSE-P-PWY
Synonyms: pentose shunt; hexose monophosphate shunt; phosphogluconate pathway; superpathway of oxidative and non-oxidative branches of pentose phosphate pathway
Pathway class: Pentose Phosphate Pathways
Sub-pathways: pentose phosphate pathway (non-oxidative branch); pentose phosphate pathway (oxidative branch) I
Evidence in the reference record: computational

Summary (from the reference record of this pathway):
General Information: The pentose phosphate pathway is an alternative way of oxidizing glucose. This oxidation is coupled with NADPH synthesis. The pathway has two primary reaction sequences: the pentose phosphate pathway (oxidative branch) I and the pentose phosphate pathway (non-oxidative branch). In the former, β-D-glucose 6-phosphate is oxidized to D-ribulose 5-phosphate; this step is the source of reducing equivalents for biosynthesis reactions in the shape of NADPH. The subsequent non-oxidative portion represents a series of transaldolase and transketolase reactions, in which D-ribulose 5-phosphate is converted into β-D-fructofuranose 6-phosphate and D-glyceraldehyde 3-phosphate. As a result this pathway is a source of reducing power and is also important for the conversion of hexoses to pentoses. This pathway is usually understood to be cytosolic. However, it was shown in spinach that the complete set of pentose phosphate pathway enzymes could be found in the chloroplasts of leaf cells, whereas only enzymes covering the first two steps of the pathway could be found in the cytosol [PMID 12228497].

Reactions in order:
[pentose phosphate pathway (oxidative branch) I]
1. D-glucopyranose 6-phosphate + NADP+ => 6-phospho D-glucono-1,5-lactone + NADPH + H+ (EC 1.1.1.49; GLU6PDEHYDROG-RXN)
   enzyme: NADP+-dependent glucose-6-phosphate dehydrogenase, encoded by HORVU.MOREX.r3.6HG0568480, HORVU.MOREX.r3.2HG0176730, HORVU.MOREX.r3.6HG0591720, HORVU.MOREX.r3.2HG0104640, HORVU.MOREX.r3.4HG0380840
2. 6-phospho D-glucono-1,5-lactone + H2O => H+ + D-gluconate 6-phosphate (EC 3.1.1.31; 6PGLUCONOLACT-RXN)
   enzyme: 6-phosphogluconolactonase, encoded by HORVU.MOREX.r3.5HG0498210, HORVU.MOREX.r3.2HG0127150, HORVU.MOREX.r3.7HG0687190
3. D-gluconate 6-phosphate + NADP+ => D-ribulose 5-phosphate + CO2 + NADPH (EC 1.1.1.44; RXN-9952)
   enzyme: 6-phosphogluconate dehydrogenase, decarboxylating, encoded by HORVU.MOREX.r3.1HG0081150, HORVU.MOREX.r3.7HG0639100
[pentose phosphate pathway (non-oxidative branch)]
4. D-ribulose 5-phosphate <=> D-xylulose 5-phosphate (EC 5.1.3.1; RIBULP3EPIM-RXN)
   enzyme: ribulose-phosphate 3-epimerase, encoded by HORVU.MOREX.r3.5HG0494010, HORVU.MOREX.r3.4HG0403260
5. D-ribulose 5-phosphate <=> D-ribose 5-phosphate (EC 5.3.1.6; RIB5PISOM-RXN)
   enzyme: ribose-5-phosphate isomerase, encoded by HORVU.MOREX.r3.5HG0515060, HORVU.MOREX.r3.6HG0548700, HORVU.MOREX.r3.2HG0159270, HORVU.MOREX.r3.1HG0081220
6. D-ribose 5-phosphate + D-xylulose 5-phosphate <=> D-sedoheptulose 7-phosphate + D-glyceraldehyde 3-phosphate (EC 2.2.1.1; 1TRANSKETO-RXN)
   enzyme: transketolase, encoded by HORVU.MOREX.r3.7HG0645350, HORVU.MOREX.r3.2HG0106830
   follows step 4
7. D-sedoheptulose 7-phosphate + D-glyceraldehyde 3-phosphate <=> β-D-fructofuranose 6-phosphate + D-erythrose 4-phosphate (EC 2.2.1.2; TRANSALDOL-RXN)
   enzyme: transaldolase, encoded by HORVU.MOREX.r3.3HG0312010, HORVU.MOREX.r3.7HG0700270
8. D-erythrose 4-phosphate + D-xylulose 5-phosphate <=> β-D-fructofuranose 6-phosphate + D-glyceraldehyde 3-phosphate (EC 2.2.1.1; 2TRANSKETO-RXN)
   enzyme: transketolase, encoded by HORVU.MOREX.r3.7HG0645350, HORVU.MOREX.r3.2HG0106830

Genes (20): HORVU.MOREX.r3.6HG0568480, HORVU.MOREX.r3.2HG0176730, HORVU.MOREX.r3.6HG0591720, HORVU.MOREX.r3.2HG0104640, HORVU.MOREX.r3.4HG0380840, HORVU.MOREX.r3.5HG0498210, HORVU.MOREX.r3.2HG0127150, HORVU.MOREX.r3.7HG0687190, HORVU.MOREX.r3.1HG0081150, HORVU.MOREX.r3.7HG0639100, HORVU.MOREX.r3.5HG0494010, HORVU.MOREX.r3.4HG0403260, HORVU.MOREX.r3.5HG0515060, HORVU.MOREX.r3.6HG0548700, HORVU.MOREX.r3.2HG0159270, HORVU.MOREX.r3.1HG0081220, HORVU.MOREX.r3.7HG0645350, HORVU.MOREX.r3.2HG0106830, HORVU.MOREX.r3.3HG0312010, HORVU.MOREX.r3.7HG0700270
